A KEGG organism pathway
Organism: Clostridium sp. AWRP (Prokaryotes > Bacteria > Clostridia > Clostridium)
Derived from the reference map by orthology, which does not show that the pathway is active here.

Reactions
Malonyl-CoA + Acyl-carrier protein => Malonyl-[acyl-carrier protein]. Malonyl-CoA + Acyl-carrier protein <=> CoA + Malonyl-[acyl-carrier protein] (R01626, EC 2.3.1.39). Catalysed by [acyl-carrier-protein] S-malonyltransferase: fabD (DMR38_21165).
Apo-[acyl-carrier protein] => Acyl-carrier protein. CoA + Apo-[acyl-carrier protein] <=> Adenosine 3',5'-bisphosphate + Acyl-carrier protein (R01625, EC 2.7.8.7). Catalysed by holo-[acyl-carrier protein] synthase: DMR38_01390.

Other genes on the map
acpP (DMR38_06475): acyl carrier protein [K02078]

The pathway described above: Mycolic acid biosynthesis - Clostridium sp. AWRP
KEGG pathway clos00074
Class: Metabolism > Lipid metabolism

Mycolic acids are alpha-alkyl, beta-hydroxy long-chain fatty acids, which are essential components of the cell walls of mycobacteria and related bacteria such as Nocardia and Rhodococcus. The structures of mycolic acids are composed of a meromycolic chain and an alpha-branch. Functional groups and carbon chain lengths vary depending on the genus, species and strain levels of bacteria. Corynebacteria also synthesize mycolic acids, called corynomycolic acids, which are shorter and less modified than mycobacterial mycolic acids. In mycobacteria, the biosynthetic pathway starts with de novo synthesis and elongation of fatty acids by FAS I and FAS II, respectively. FAS II products undergo further elongation, desaturation and modification to produce meromycolic acids, while carboxylation of very-long-chain acyl-CoA further elongated by FAS I yields carboxyacyl-CoA (alpha-branch). Mycolic beta-ketoester formed by condensation of the activated meromycolic chain and the carboxylated acyl chain, upon reduction, leads to the mature mycolate, TMM (trehalose monomycolate). Mycolyltransferase (Ag85) then catalyzes the transfer of a mycolate from TMM to the cell wall arabinogalactan and to other TMMs to form mAGP and TDM (trehalose dimycolate), respectively.
